Terpenoid backbone biosynthesis in Leptotrichia massiliensis
Subsystem of 1852388.3 (emmamglass/ProbioticsAndWomensHealth), a genome-scale metabolic model of Leptotrichia massiliensis. It holds 10 reactions and 8 genes.
The model file names no subsystems; reactions are grouped by the subsystem or pathway that their identifiers have in BiGG, VMH, KEGG or MetaCyc, so a group may be only a fragment of its pathway.
The model names genes by KEGG entries, such as lgo:JCM16774_1627. These are probably homologs, not this organism's own genes.

reaction | equation | compartment | EC | gene rule | PMID
Hydroxymethylglutaryl-Coa Reductase | CoA + Mevalonic acid + 2 NAD ⇌ HMG-CoA + 2 NADH + 2 H+ | cytosol | 1.1.1.88 | lgo:JCM16774_1627 or lhf:JCM16775_1452 | -
Atp:(R)-5-Phosphomevalonate Phosphotransferase | 5-phosphomevalonate + ATP + H+ ⇌ ADP + 5-diphosphomevalonate | cytosol | 2.7.4.2 | lte:JMUB4039_1796 | -
Atp:(R)-5-Diphosphomevalonate Carboxy-Lyase (Adding Atp; Isopentenyl-Diphosphate-Forming) | 5-diphosphomevalonate + ATP → Phosphate + Isopentenyldiphosphate + ADP + CO2 | cytosol | 4.1.1.33 | lhf:JCM16775_0087 | -
Di-Trans,Poly-Cis-Decaprenyl-Diphosphate:Isopentenyl-Diphosphate | 7 Isopentenyldiphosphate + trans,trans,cis-Geranylgeranyl diphosphate → 7 PPi + Bactoprenyl diphosphate + 7 H+ | cytosol | 2.5.1.31 | lba:Lebu_2255 | -
Isopentenylpyrophosphate Isomerase | Isopentenyldiphosphate ⇌ DMAPP | cytosol | 5.3.3.2 | lhf:JCM16775_0869 | -
(2E,6E)-farnesyl diphosphate synthetase | Isopentenyldiphosphate + DMAPP → PPi + H+ + Geranyldiphosphate | cytosol | 2.5.1.1 | lhg:JMUB5056_1631 | -
(2E,6E)-farnesyl diphosphate synthase | Geranyldiphosphate + Isopentenyldiphosphate → Farnesyldiphosphate + PPi + H+ | cytosol | 2.5.1.10 | lhg:JMUB5056_1631 | -
Trans,Trans-Farnesyl-Diphosphate:Isopentenyl-Diphosphate Farnesyltranstransferase | Isopentenyldiphosphate + Farnesyldiphosphate → Geranylgeranyl diphosphate + PPi + H+ | cytosol | 2.5.1.29 | lhg:JMUB5056_1631 | -
(E)-4-hydroxy-3-methylbut-2-en-1-yl diphosphate reductase | 1-Hydroxy-2-methyl-2-butenyl 4-diphosphate + NADH + H+ → H2O + NAD + DMAPP | cytosol | 1.17.1.2 | tfr:BR63_04245 | -
(E)-4-hydroxy-3-methylbut-2-en-1-yl diphosphate reductase | NADPH + H+ + 1-Hydroxy-2-methyl-2-butenyl 4-diphosphate → H2O + NADP + Isopentenyldiphosphate | cytosol | 1.17.1.2 | tfr:BR63_04245 | -

Genes: lba:Lebu_2255, lhf:JCM16775_0087, lgo:JCM16774_1627, lhf:JCM16775_1452, lte:JMUB4039_1796, lhf:JCM16775_0869, lhg:JMUB5056_1631, tfr:BR63_04245